Chromatin organisation > chromatin structure > DNA wrapping > histone (H2A)
Lotus japonicus, MapMan bin assignment (MapMan store resource 543)

Identifier: 12.1.1.1
Parent bin: Chromatin organisation > chromatin structure > DNA wrapping

Genes assigned to this bin (15):
lotjagi3g1v0281100, lotjagi4g1v0266100, lotjagi3g1v0281000, lotjagi3g1v0281600, lotjagi1g1v0732900, lotjagi4g1v0137000_lc, lotjagi5g1v0173900, lotjagi1g1v0776300, lotjagi3g1v0367900, lotjagi1g1v0575700, lotjagi3g1v0234200, lotjagi3g1v0233900, lotjagi1g1v0771500, lotjagi1g1v0714800, lotjagi5g1v0061500
